Organism: Micromonas commoda
Source: MapMan bin assignment (PLAZA 5.0)

Glycosylation (31):
MCO06G136, MCO11G381, MCO07G420, MCO05G056, MCO01G083, MCO07G083, MCO11G313, MCO11G506, MCO07G713, MCO16G340, MCO04G331, MCO05G206, MCO15G242, MCO03G431, MCO05G380, MCO14G429, MCO08G170, MCO11G119, MCO14G174, MCO09G371, MCO09G816, MCO10G329, MCO06G120, MCO14G563, MCO03G568,
MCO05G420, MCO10G125, MCO09G484, MCO01G683, MCO08G055, MCO11G608

Methylation (6):
MCO05G104, MCO05G386, MCO15G080, MCO01G705, MCO05G644, MCO11G565

Targeting peptide maturation (23):
MCO01G338 MCO13G480 MCO01G487 MCO08G100 MCO14G105 MCO14G172 MCO03G497 MCO14G286 MCO14G034 MCO14G552 MCO04G286 MCO08G257 MCO05G354 MCO10G275 MCO16G111 MCO02G246 MCO12G394 MCO04G143 MCO08G350 MCO16G167 MCO09G462 MCO05G268 MCO11G637

Cysteine disulfide formation (9):
MCO01G292, MCO15G148, MCO11G735, MCO16G478, MCO16G565, MCO07G261, MCO13G425, MCO01G319, MCO15G061

Folding (49):
MCO10G020, MCO01G461, MCO03G193, MCO11G036, MCO11G696, MCO11G559, MCO14G518, MCO05G047, MCO16G184, MCO16G604, MCO15G388, MCO11G079, MCO03G483, MCO04G419, MCO01G739, MCO16G377, MCO04G153, MCO13G367, MCO02G248, MCO04G227, MCO06G086, MCO15G095, MCO16G521, MCO11G066, MCO14G415,
MCO15G274, MCO04G385, MCO11G633, MCO15G268, MCO05G151, MCO09G703, MCO12G401, MCO05G597, MCO14G450, MCO11G827, MCO14G405, MCO09G594, MCO16G300, MCO07G350, MCO13G336, MCO11G048, MCO14G039, MCO15G485, MCO07G188, MCO14G312, MCO14G353, MCO15G257, MCO15G379, MCO01G434

Acetylation (9):
MCO04G539 MCO05G578 MCO07G257 MCO07G264 MCO11G341 MCO11G770 MCO12G247 MCO15G558 MCO16G331

Lipidation (21):
MCO05G513, MCO09G807, MCO05G006, MCO09G329, MCO01G549, MCO05G474, MCO01G343, MCO15G123, MCO11G325, MCO10G290, MCO01G023, MCO13G170, MCO16G186, MCO15G034, MCO05G514, MCO14G282, MCO09G503, MCO05G667, MCO10G117, MCO15G581, MCO09G019

Phosphorylation (129):
MCO09G699, MCO16G432, MCO12G046, MCO12G367, MCO02G502, MCO11G358, MCO10G407, MCO15G289, MCO15G464, MCO02G043, MCO11G874, MCO05G421, MCO06G141, MCO11G918, MCO14G525, MCO15G482, MCO07G445, MCO01G307, MCO10G210, MCO11G097, MCO16G447, MCO07G453, MCO12G200, MCO15G036, MCO13G402,
MCO11G389, MCO08G032, MCO07G107, MCO03G371, MCO10G266, MCO08G073, MCO15G651, MCO11G461, MCO05G742, MCO14G397, MCO11G423, MCO08G311, MCO03G600, MCO09G317, MCO07G487, MCO15G387, MCO05G614, MCO16G559, MCO13G007, MCO12G163, MCO09G168, MCO16G693, MCO11G916, MCO05G399, MCO10G359,
MCO06G065, MCO11G921, MCO01G734, MCO15G009, MCO04G411, MCO10G224, MCO09G259, MCO13G526, MCO07G706, MCO13G494, MCO09G476, MCO11G275, MCO05G220, MCO07G754, MCO09G567, MCO15G645, MCO11G619, MCO05G201, MCO15G531, MCO09G446, MCO13G606, MCO15G672, MCO14G426, MCO01G321, MCO10G147,
MCO11G163, MCO11G380, MCO05G011, MCO14G347, MCO05G326, MCO04G549, MCO07G673, MCO16G390, MCO14G465, MCO05G630, MCO15G286, MCO11G093, MCO09G027, MCO11G522, MCO15G385, MCO12G454, MCO04G120, MCO13G322, MCO05G709, MCO16G506, MCO11G405, MCO13G509, MCO06G154, MCO15G680, MCO04G527,
MCO16G480, MCO09G668, MCO04G142, MCO09G344, MCO05G633, MCO05G714, MCO04G093, MCO16G047, MCO06G297, MCO16G601, MCO05G323, MCO09G153, MCO05G119, MCO16G444, MCO07G274, MCO16G508, MCO01G239, MCO14G486, MCO13G384, MCO03G494, MCO07G256, MCO09G158, MCO15G393, MCO11G767, MCO12G166,
MCO06G157, MCO15G389, MCO11G322, MCO16G232

S-nitrosylation (1):
MCO09G089

S-glutathionylation (4):
MCO13G499, MCO10G079, MCO14G490, MCO13G212

Hydroxylation (7):
MCO01G750 MCO03G196 MCO03G371 MCO03G404 MCO04G297 MCO04G415 MCO11G943

MapMan bin: Protein modification
Identifier: 18
Child terms with annotated genes: Protein modification > glycosylation (31); Protein modification > methylation (6); Protein modification > targeting peptide maturation (23); Protein modification > cysteine disulfide formation (9); Protein modification > protein folding (49); Protein modification > acetylation (9); Protein modification > lipidation (21); Protein modification > phosphorylation (129); Protein modification > S-nitrosylation (1); Protein modification > S-glutathionylation (4); Protein modification > hydroxylation (7)
